Organism: Dioscorea rotundata

Inferred computationally, by protein orthology, from the curated rice pathway; names of forms and residue numbers follow that pathway's proteins.

Steps, following the curated links (steps without a link are placed after those that make their inputs):

Step 1: 18:1-16:1-MGDG->18:2-16:1-MGDG
Reaction: 18:1-16:1-MGDG → 18:2-16:1-MGDG
Location: cytosol
Catalysed by: LOC120253452, omega-6 fatty acid desaturase activity

Step 2: 18:2-16:1-MGDG->18:2-16:2-MGDG
Reaction: 18:2-16:1-MGDG → 18:2-16:2-MGDG
Location: cytosol
Catalysed by: LOC120253452, omega-6 fatty acid desaturase activity

Step 3: 18:1-16:1-MGDG->18:1-16:2-MGDG
Reaction: 18:1-16:1-MGDG → 18:1-16:2-MGDG
Location: cytosol
Catalysed by: LOC120253452, omega-6 fatty acid desaturase activity
Next: step 4

Step 4: 18:1-16:2-MGDG->18:2-16:2-MGDG
Reaction: 18:1-16:2-MGDG → 18:2-16:2-MGDG
Location: cytosol
Catalysed by: LOC120253452, omega-6 fatty acid desaturase activity

Step 5: 18:1-16:0-MGDG->18:2-16:0-MGDG
Reaction: 18:1-16:0-MGDG → 18:2-16:0-MGDG
Location: cytosol
Catalysed by: LOC120253452, omega-6 fatty acid desaturase activity

Step 6: 18:1-16:3-MGDG->18:2-16:3-MGDG
Reaction: 18:1-16:3-MGDG → 18:2-16:3-MGDG
Location: cytosol
Catalysed by: LOC120253452, omega-6 fatty acid desaturase activity

Step 7: 18:3-16:1-MGDG->18:3-16:2-MGDG
Reaction: 18:3-16:1-MGDG → 18:3-16:2-MGDG
Location: cytosol
Catalysed by: LOC120253452, omega-6 fatty acid desaturase activity

Step 8: 18:1-16:0-DGDG->18:2-16:0-DGDG
Reaction: 18:1-16:0-DGDG → 18:2-16:0-DGDG
Location: cytosol
Catalysed by: LOC120253452, omega-6 fatty acid desaturase activity

Genes (1): LOC120253452

Pathway: Glycolipid desaturation
Plant Reactome R-DRO-1119300

Parent pathway: Fatty acid and lipid metabolism